Protein lipoylation via endogenous pathway in Streptomyces laurentii

Class: Protein modification. Proteins placed by automatic annotation (unreviewed entries).

Sub-pathway: protein N(6)-(lipoyl)lysine from octanoyl-[acyl-carrier-protein]
Step 1 of 2: lipoyl(octanoyl) transferase (EC 2.3.1.181). Genes: lipB (SLA_1786, A0A160NX58)
  octanoyl-[ACP] + L-lysyl-[protein] = N(6)-octanoyl-L-lysyl-[protein] + holo-[ACP] + H(+) [RHEA:17665]
Step 2 of 2: lipoyl synthase (EC 2.8.1.8). Genes: lipA (SLA_1787, A0A160NXG0)
  [[Fe-S] cluster scaffold protein carrying a second [4Fe-4S](2+) cluster] + N(6)-octanoyl-L-lysyl-[protein] + 2 oxidized [2Fe-2S]-[ferredoxin] + 2 S-adenosyl-L-methionine + 4 H(+) = [[Fe-S] cluster scaffold protein] + N(6)-[(R)-dihydrolipoyl]-L-lysyl-[protein] + 4 Fe(3+) + 2 hydrogen sulfide + 2 5'-deoxyadenosine + 2 L-methionine + 2 reduced [2Fe-2S]-[ferredoxin] [RHEA:16585]
